One subsystem of EMBL GEMs Streptomyces olivochromogenes DSM 40451, a genome-scale metabolic model of Streptomyces olivochromogenes DSM 40451: 3 reactions and 5 genes.
The model file names no subsystems; reactions are grouped by the subsystem or pathway that their identifiers have in BiGG, VMH, KEGG or MetaCyc, so a group may be only a fragment of its pathway.

1. L-alanine dehydrogenase, EC 1.4.1.1
   L-Alanine + H2O + NAD+ => H+ + NADH + Ammonium + Pyruvate  (cytosol)
   Genes: WP_095858176.1

2. Pyridoxal-5-phosphate synthase
   Glyceraldehyde 3-phosphate + L-Glutamine + Alpha-D-Ribose 5-phosphate => L-Glutamate + H+ + 3 H2O + Phosphate + Pyridoxal 5'-phosphate  (cytosol)
   Genes: WP_067360006.1 and WP_067365899.1

3. Ornithine transacetylase, EC 2.3.1.35
   N2-Acetyl-L-ornithine + L-Glutamate <=> N-Acetyl-L-glutamate + Ornithine  (cytosol)
   Genes: WP_067365711.1 or WP_067366569.1

Genes: WP_095858176.1, WP_067365711.1, WP_067366569.1, WP_067360006.1, WP_067365899.1

Subsystem: Amino Acid Metabolism